Hypericibacter-adhaerens (paromita98/RECONSTRUCTION-OF-GENOME-SCALE-METABOLIC-MODEL): cobalamin salvage (eukaryotic)
Organism: Hypericibacter adhaerens
4 reactions.

reaction | equation | compartment | EC | gene rule | PMID
ATP:cob(I)yrinic acid-a,c-diamide Cobeta-adenosyltransferase | ATP + Cob(I)yrinate diamide <-> Triphosphate + Adenosyl cobyrinate diamide | cytosol | 2.5.1.17 | - | -
ATP:cobinamide Cobeta-adenosyltransferase | ATP + Cobinamide <-> Triphosphate + Adenosyl cobinamide | cytosol | 2.5.1.17 | - | -
ATP:cob(I)alamin Co-beta-adenosyltransferase | ATP + Cbl <-> Triphosphate + Calomide | cytosol | 2.5.1.17 | - | -
cob(I)alamin adenosyltransferase | H2O + ATP + Cbl -> PPi + Phosphate + H+ + Calomide | cytosol | 2.5.1.17 | - | -